Wybutosine-tRNA(Phe) biosynthesis in Lodderomyces orthopsilosis Co 90-125

Class: tRNA modification. Proteins placed by automatic annotation (unreviewed entries).

Member: tRNA 4-demethylwyosine synthase (AdoMet-dependent) (EC 4.1.3.44). Genes: CORT_0F02380 (H8X8I8)
  N(1)-methylguanosine(37) in tRNA(Phe) + pyruvate + S-adenosyl-L-methionine = 4-demethylwyosine(37) in tRNA(Phe) + 5'-deoxyadenosine + L-methionine + CO2 + H2O [RHEA:36347]
Member: tRNA(Phe) (4-demethylwyosine(37)-C(7)) aminocarboxypropyltransferase (EC 2.5.1.114). Genes: CORT_0C02050 (H8X2N4)
  4-demethylwyosine(37) in tRNA(Phe) + S-adenosyl-L-methionine = 4-demethyl-7-[(3S)-3-amino-3-carboxypropyl]wyosine(37) in tRNA(Phe) + S-methyl-5'-thioadenosine + H(+) [RHEA:36355]
Member: tRNA(Phe) [7-(3-amino-3-carboxypropyl)wyosine(37)-O]-methyltransferase (EC 2.1.1.290); tRNA(Phe) {7-[3-amino-3-(methoxycarbonyl)propyl]wyosine(37)-N}-methoxycarbonyltransferase (EC 2.3.1.231). Genes: CORT_0B10920 (H8X270)
  7-[(3S)-3-amino-3-carboxypropyl]wyosine(37) in tRNA(Phe) + S-adenosyl-L-methionine = 7-[(3S)-(3-amino-3-methoxycarbonyl)propyl]wyosine(37) in tRNA(Phe) + S-adenosyl-L-homocysteine [RHEA:36903]
  7-[(3S)-(3-amino-3-methoxycarbonyl)propyl]wyosine(37) in tRNA(Phe) + S-adenosyl-L-methionine + CO2 = wybutosine(37) in tRNA(Phe) + S-adenosyl-L-homocysteine + 2 H(+) [RHEA:37119]
